EMBL GEMs Lactobacillus capillatus DSM 19910, a genome-scale metabolic model of Lactobacillus capillatus DSM 19910: subsystems with one or two reactions
The model file names no subsystems; reactions are grouped by the subsystem or pathway that their identifiers have in BiGG, VMH, KEGG or MetaCyc, so a group may be only a fragment of its pathway.

1. Acetolactate decarboxylase, EC 4.1.1.5
   (S)-2-Acetolactate + H+ => CO2 + R Acetoin  (cytosol)
   Genes: WP_057745448.1
Subsystem: Carbohydrate Metabolism

1. Acetoin dehydrogenase
   CoA + NAD+ + R Acetoin => Acetaldehyde + Acetyl-CoA + H+ + NADH  (cytosol)
   Genes: WP_057745374.1 and WP_057745377.1 and WP_057745379.1 and WP_057745382.1
Subsystem: Alternate Carbon, Butanediol Metabolism

1. Acylphosphatase (2), EC 3.6.1.7
   Acetyl phosphate + H2O => Acetate + H+ + Phosphate  (cytosol)
   Genes: WP_057744825.1
Subsystem: Pyruvate Met

1. Adenylate kinase (d form)
   DAMP + DATP <=> 2 DADP  (cytosol)
   Genes: WP_057746500.1
Subsystem: Nucleotides

1. Phosphoribosylaminoimidazole carboxylase  ATP dependent
   5-amino-1-(5-phospho-D-ribosyl)imidazole + ATP + CO2 + H2O => 5-amino-1-(5-phospho-D-ribosyl)imidazole-4-carboxylate + ADP + 2 H+ + Phosphate  (cytosol)
   Genes: WP_057742020.1 and WP_057742242.1
Subsystem: Purine metabolism (De novo)

1. D-alanine transaminase, EC 2.6.1.21
   2-Oxoglutarate + D-Alanine <=> D-Glutamate + Pyruvate  (cytosol)
   Genes: WP_057744152.1
Subsystem: Stickland Reaction

1. Methylglyoxal synthase, EC 4.2.3.3
   Dihydroxyacetone phosphate => Methylglyoxal + Phosphate  (cytosol)
   Genes: WP_057745851.1 (can also be spontaneous)
2. Aldose reductase (methylglyoxal), EC 1.1.1.-
   H+ + Methylglyoxal + NADPH => Acetol + NADP+  (cytosol)
   Genes: WP_057743786.1 or WP_057745913.1
Subsystem: Methylglyoxal Metabolism

1. Anthranilate synthase 2, EC 4.1.3.27
   Chorismate + Ammonium => Anthranilate + H+ + H2O + Pyruvate  (cytosol)
   Genes: WP_057743551.1 and WP_057743553.1
Subsystem: Phenylalanine, tyrosine and tryptophan biosynthesis

1. L-arginine transport via ABC system, EC 3.6.3.21
   ATP [cytosol] + H2O [cytosol] + L-Arginine [extracellular space] => ADP [cytosol] + L-Arginine [cytosol] + H+ [cytosol] + Phosphate [cytosol]
   Genes: WP_057742181.1 and WP_057746613.1 and WP_083478821.1
2. L-lysine transport via ABC system, EC 3.6.3.21
   ATP [cytosol] + H2O [cytosol] + L-Lysine [extracellular space] => ADP [cytosol] + H+ [cytosol] + L-Lysine [cytosol] + Phosphate [cytosol]
   Genes: WP_057745936.1
Subsystem: ATP-driven transport

1. Betaine-aldehyde dehydrogenase, EC 1.2.1.8
   Betaine aldehyde + H2O + NADP+ => Glycine betaine + 2 H+ + NADPH  (cytosol)
2. CHOLINE-SULFATASE-RXN, EC 3.1.6.6
   H2O + Choline sulfate => Choline + H+ + Sulfate  (cytosol)
Subsystem: Alternate Carbon and Nitrogen source, Amines and Polyamines Metabolism

1. Benzoylsuccinyl-CoA thiolase
   CoA + 4 H+ + O-Succinylbenzoyl-CoA <=> Succinyl-CoA + Benzoyl-CoA  (cytosol)
2. Succinyl:benzoate CoA transferase
   4 H+ + Succinyl-CoA + Benzoate <=> Succinate + Benzoyl-CoA  (cytosol)
Subsystem: Aromatic Compound degradation

1. Biotin synthase, EC 2.8.1.6
   Dethiobiotin + 2 Sulfur => Biotin + H+ + Hydrogen sulfide  (cytosol)
   Genes: WP_057745044.1
Subsystem: Coenzymes and prosthetic groups

1. Choline dehydrogenase, EC 1.1.1.1
   Choline + NAD+ => Betaine aldehyde + H+ + NADH  (cytosol)
   Genes: WP_057741689.1
Subsystem: Other Amino Acid Metabolism

1. Deoxyadenosine kinase, EC 2.7.1.76
   ATP + Deoxyadenosine => ADP + DAMP + H+  (cytosol)
   Genes: WP_057743106.1
2. Deoxyguanosine kinase, EC 2.7.1.113, 2.7.1.145, 2.7.1.74
   ATP + Deoxyguanosine => ADP + DGMP + H+  (cytosol)
Subsystem: Purine metabolism

1. Dihydroxyacetone kinase, EC 2.7.1.29
   ATP + Dihydroxyacetone => ADP + Dihydroxyacetone phosphate + H+  (cytosol)
   Genes: WP_057741875.1
Subsystem: Glycerolipid metabolism

1. Dihydroneopterin aldolase
   Dihydroneopterin => Glycolaldehyde + 2 Amino 4 hydroxy 6 hydroxymethyl 7 8 dihydropteridine  (cytosol)
   Genes: WP_057744396.1
2. Dihydropteroate synthase
   4-Aminobenzoate + 2 Amino 4 hydroxy 6 hydroxymethyl 7 8 dihydropteridine => Dihydropteroate + H2O  (cytosol)
   Genes: WP_057745050.1
Subsystem: Folate biosynthesis

1. GTP cyclohydrolase II
   GTP + 3 H2O => Formate + 2 H+ + Diphosphate + 2 5 Diamino 6 hydroxy 4 5 phosphoribosylamino pyrimidine  (cytosol)
   Genes: WP_057742997.1
2. Diaminohydroxyphosphoribosylaminopyrimidine deaminase
   H+ + H2O + 2 5 Diamino 6 hydroxy 4 5 phosphoribosylamino pyrimidine => 5-Amino-6-(5'-phosphoribosylamino)uracil + Ammonium  (cytosol)
   Genes: WP_057742994.1
Subsystem: Riboflavin metabolism

1. Decaprenyl synthase, EC 2.5.1.91
   Farnesyl diphosphate + 7 Isopentenyl diphosphate => 7 Diphosphate + All trans Decaprenyl diphosphate  (cytosol)
2. Undecaprenyl-diphosphate synthase
   Isopentenyl diphosphate + All trans Decaprenyl diphosphate => Diphosphate + Undecaprenyl diphosphate  (cytosol)
   Genes: WP_057744653.1
Subsystem: Polyprenyl Metabolism

1. Fatty acid  CoA ligase  hexadecanoate, EC 6.2.1.3
   ATP + CoA + Hexadecanoate (n-C16:0) => AMP + Palmitoyl-CoA (n-C16:0CoA) + Diphosphate  (cytosol)
   Genes: WP_057744752.1
Subsystem: Fatty acid activation

1. D Fructose 1 phosphate D glyceraldehyde 3 phosphate lyase, EC 4.1.2.13
   D-Fructose 1-phosphate <=> Dihydroxyacetone phosphate + D-Glyceraldehyde  (cytosol)
   Genes: WP_057742662.1
Subsystem: Fructose and mannose metabolism

1. FMN dependent monooxygenase  butanesulfonate
   O2 + Butanesulfonate + Flavin mononucleotide reduced => Butanal + FMN + H+ + H2O + Sulfite  (cytosol)
Subsystem: Phosphate and sulfur

1. Quinon:iron(III) oxidoreductase
   2 Fe3+ [extracellular space] + Ubiquinol [cytosol] => 2 Fe2+ [extracellular space] + 2 H+ [extracellular space] + Ubiquinone [cytosol]
Subsystem: Energy Metabolism

1. Galactose 1 phosphate uridylyltransferase, EC 2.7.7.64
   Alpha-D-Galactose 1-phosphate + H+ + UTP <=> Diphosphate + UDPgalactose  (cytosol)
   Genes: WP_083478798.1
Subsystem: Galactose metabolism

1. Glycine-cleavage complex, EC 1.4.4.2
   Glycine + H+ + Lipoylprotein => CO2 + S Aminomethyldihydrolipoylprotein  (cytosol)
Subsystem: Glycine, serine and threonine metabolism

1. Glycine cleavage complex, EC 2.1.2.10
   5,6,7,8-Tetrahydrofolate + S Aminomethyldihydrolipoylprotein => 5,10-Methylenetetrahydrofolate + Ammonium + Dihydrolipolprotein  (cytosol)
Subsystem: One carbon pool by folate

1. Glycerate kinase, EC 2.7.1.31
   ATP + (R)-Glycerate => 3-Phospho-D-glycerate + ADP + H+  (cytosol)
   Genes: WP_057741852.1
Subsystem: Glyoxylate Metabolism

1. Glycolate oxidase, EC 1.1.3.15
   Glycolate + O2 => Glyoxylate + Hydrogen peroxide  (cytosol)
Subsystem: Glyoxylate and dicarboxylate metabolism

1. Glutathione peridoxase, EC 1.11.1.9
   2 Reduced glutathione + Hydrogen peroxide => Oxidized glutathione + 2 H2O  (cytosol)
   Genes: WP_057744604.1
Subsystem: Glutathione metabolism

1. Inositol 2-dehydrogenase, EC 1.1.1.18
   Myo-Inositol + NAD+ => H+ + NADH + 2-Inosose  (cytosol)
   Genes: WP_057744376.1
Subsystem: Central Metabolism

1. Alpha glucosidase, EC 3.2.1.20
   H2O + Maltose => 2 D-Glucose  (cytosol)
   Genes: WP_057744763.1 or WP_057745632.1
Subsystem: Starch and sucrose metabolism

1. Nicotinate-mononucleotide adenylyltransferase, EC 6.3.5.1
   ATP + Deamino-NAD+ + L-Glutamine + H2O => AMP + L-Glutamate + H+ + NAD+ + Diphosphate  (cytosol)
   Genes: WP_057741814.1
2. Nicotinamide ribonucleotide phosphohydrolase, EC 3.1.3.5
   H2O + NMN => Phosphate + N Ribosylnicotinamide C11H15N2O5  (cytosol)
   Genes: WP_057742758.1
Subsystem: NAD Metabolism

1. NAPRTase, EC 2.4.2.11
   H+ + Nicotinate + 5-Phospho-alpha-D-ribose 1-diphosphate => Nicotinate D-ribonucleotide + Diphosphate  (cytosol)
   Genes: WP_057742580.1 or WP_057742619.1
Subsystem: Nicotinate and nicotinamide metabolism

1. Nitrate reductase (Menaquinol-8) (periplasm), EC 1.7.99.4
   Menaquinol 8 [cytosol] + Nitrate [periplasm] => Menaquinone 8 [cytosol] + H2O [periplasm] + Nitrite [periplasm]
2. Nitrite Reductase (Ubiquinole-8, periplasm)
   3 Ubiquinol-8 [cytosol] + 2 H+ [periplasm] + Nitrite [periplasm] => 3 Ubiquinone-8 [cytosol] + 2 H2O [periplasm] + Ammonium [periplasm]
Subsystem: Nitrogen metabolism

1. Nucleoside-triphosphatase (ATP), EC 3.6.4.9
   ATP + H2O => ADP + H+ + Phosphate  (cytosol)
   Genes: WP_057743656.1 or WP_057744615.1 or WP_057745671.1
2. ATP maintenance requirement, EC 3.6.1.15, 3.6.1.3, 3.6.1.5
   ATP + H2O => ADP + H+ + Phosphate  (cytosol)
   Genes: none (spontaneous)
Subsystem: Biomass and maintenance functions

1. Pyridoxal-5-phosphate synthase
   Glyceraldehyde 3-phosphate + L-Glutamine + Alpha-D-Ribose 5-phosphate => L-Glutamate + H+ + 3 H2O + Phosphate + Pyridoxal 5'-phosphate  (cytosol)
2. Ornithine transacetylase, EC 2.3.1.35
   N2-Acetyl-L-ornithine + L-Glutamate <=> N-Acetyl-L-glutamate + Ornithine  (cytosol)
   Genes: WP_057745444.1
Subsystem: Amino Acid Metabolism

1. Oxalate decarboxylase, EC 4.1.1.2
   H+ + Oxalate => CO2 + Formate  (cytosol)
Subsystem: Photorespiration/Glyoxylate Degredation

1. Polyphosphate kinase
   ATP + Diphosphate => ADP + Inorganic triphosphate  (cytosol)
   Genes: WP_057746672.1
Subsystem: Respiration

1. Phosphopantothenate-cysteine ligase, EC 6.3.2.5
   D-4'-Phosphopantothenate + CTP + L-Cysteine => N-((R)-4-Phosphopantothenoyl)-L-cysteine + CDP + H+ + Phosphate  (cytosol)
   Genes: WP_057745654.1
Subsystem: Vitamins and Cofactor Biosynthesis

1. Pyridoxal oxidase, EC 1.4.3.5
   2 Hydrogen peroxide + Pyridoxamine => 2 H2O + Ammonium + 0.5 O2 + Pyridoxal  (cytosol)
Subsystem: Pyridoxine Metabolism

1. Raffinose hydrolyzing enzyme, EC 3.2.1.26
   H2O + Raffinose => D-Fructose + Melibiose  (cytosol)
   Genes: WP_057745090.1
Subsystem: Raffinose Metabolism

1. Serine-pyruvate aminotransferase, EC 2.6.1.51
   Pyruvate + L-Serine <=> L-Alanine + Hydroxypyruvate  (cytosol)
Subsystem: Alanine, aspartate and glutamate metabolism

1. Succinate:fumarate antiporter
   Succinate [cytosol] + Fumarate [extracellular space] <=> Fumarate [cytosol] + Succinate [extracellular space]
Subsystem: FUM transport

1. Sucrose transport in via ABC transport
   ATP [cytosol] + H2O [cytosol] + Sucrose [extracellular space] => ADP [cytosol] + H+ [cytosol] + Phosphate [cytosol] + Sucrose [cytosol]
Subsystem: SUC transport

1. DTDP-4-dehydrorhamnose reductase, EC 1.1.1.133
   DTDP-L-rhamnose + NADP+ <=> DTDP-4-dehydro-6-deoxy-L-mannose + H+ + NADPH  (cytosol)
   Genes: WP_057742776.1
Subsystem: Lipopolysaccharide biosynthesis

1. Hydrogen peroxide reductase (thioredoxin), EC 1.11.1.16
   Hydrogen peroxide + Reduced thioredoxin => 2 H2O + Oxidized thioredoxin  (cytosol)
   Genes: WP_057742100.1 and WP_057743035.1
Subsystem: Cofactor and Prosthetic Group Metabolism

1. L-allo-Threonine Aldolase, EC 4.1.2.5
   L-Allo-threonine => Acetaldehyde + Glycine  (cytosol)
   Genes: WP_057743991.1
2. Threonine aldolase, EC 4.1.2.5
   L-Threonine => Acetaldehyde + Glycine  (cytosol)
   Genes: WP_057743991.1
Subsystem: Glycine, serine, alanine, and threonine metabolism

1. TMDSf, EC 2.1.1.45
   DUMP + Reduced FMN + 5,10-Methylenetetrahydrofolate => DTMP + FMN + 5,6,7,8-Tetrahydrofolate  (cytosol)
Subsystem: Nucleotide interconversion

1. Thiaminase, EC 3.5.99.2
   H2O + Thiamin => 4-Amino-5-hydroxymethyl-2-methylpyrimidine + 4-Methyl-5-(2-hydroxyethyl)-thiazole + H+  (cytosol)
Subsystem: Thiamine metabolism

1. Tryptophan transaminase, EC 2.6.1.27
   2-Oxoglutarate + L-Tryptophan <=> L-Glutamate + Indolepyruvate  (cytosol)
   Genes: WP_057743772.1
Subsystem: Tryptophan metabolism

1. UDP-N-acetyl-D-glucosamine 2-epimerase (Hydrolysis), EC 5.1.3.7
   H2O + UDP-N-acetyl-D-glucosamine => N-Acetyl-D-mannosamine + H+ + UDP  (cytosol)
   Genes: WP_057746302.1
Subsystem: Aminosugar metabolism